Methylglyoxal Metabolism in Paenibacillus harenae DSM 16969
Subsystem of EMBL GEMs Paenibacillus harenae DSM 16969, a genome-scale metabolic model of Paenibacillus harenae DSM 16969. It holds 4 reactions and 8 genes.
The model file names no subsystems; reactions are grouped by the subsystem or pathway that their identifiers have in BiGG, VMH, KEGG or MetaCyc, so a group may be only a fragment of its pathway.

1. Methylglyoxal synthase, EC 4.2.3.3
   Dihydroxyacetone phosphate => Methylglyoxal + Phosphate  (cytosol)
   Genes: WP_028610563.1 or WP_036720046.1 (can also be spontaneous)

2. Aldose reductase (methylglyoxal), EC 1.1.1.-
   H+ + Methylglyoxal + NADPH => Acetol + NADP+  (cytosol)
   Genes: WP_028612746.1

3. Lactoylglutathione lyase, EC 4.4.1.5
   Reduced glutathione + Methylglyoxal => (R)-S-Lactoylglutathione  (cytosol)
   Genes: WP_028608769.1 or WP_028611154.1

4. Hydroxyacylglutathione hydrolase, EC 3.1.2.6
   H2O + (R)-S-Lactoylglutathione => Reduced glutathione + H+ + D-Lactate  (cytosol)
   Genes: WP_029192290.1 or WP_036720456.1 or WP_051251476.1

Genes: WP_028612746.1, WP_029192290.1, WP_036720456.1, WP_051251476.1, WP_028608769.1, WP_028611154.1, WP_028610563.1, WP_036720046.1